L-Alanine Metabolism (SMP0632002)

Organism: Pseudomonas aeruginosa
Category: Metabolite Pathway / Metabolic
Propagated by homology from SMP0000810

Summary
L-alanine is an essential component of proteins and peptidoglycan. The latter also contains about three molecules of D-alanine for every L-alanine. Only about 10 percent of the total alanine synthesized flows into peptidoglycan.There are at least 3 ways to begin the biosynthesis of alanine. The first method for alanine biosynthesis begins with L-cysteine produced from L-cysteine biosynthesis pathway. L-cysteine reacts with an [L-cysteine desulfurase] L-cysteine persulfide through a cysteine desulfurase resulting in a release of [L-cysteine desulfurase] l-cysteine persulfide and L-alanine. The second method starts with pyruvic acid reacting with L-glutamic acid through a glutamate-pyruvate aminotransferase resulting in a oxoglutaric acid and L-alanine. The third method starts with L-glutamic acid interacting with Alpha-ketoisovaleric acid through a valine transaminase resulting in an oxoglutaric acid and L-valine. L-valine reacts with pyruvic acid through a valine-pyruvate aminotransferase resulting Alpha-ketoisovaleric acid and L-alanine. This first step of the pathway, which can be catalyzed by either of two racemases (biosynthetic or catabolic), also serves an essential role in biosynthesis because its product, D-alanine, is an essential component of cell wall peptidoglycan (murein). D-alanine is metabolized by an ATP driven D-alanine ligase A and B resulting in D-alanyl-D-alanine. This product is incorporated into the peptidoglycan biosynthesis. L-alanine is metabolized with alanine racemase, either catabolic or metabolic resulting in a D-alanine. This compound reacts with water and a quinone through a D-amino acid dehydrogenase resulting in Pyruvic acid, hydroquinone and ammonium, thus entering the central metabolism and thereby can serve as a total source of carbon and energy. The role of the dadX racemase is degradative and dadX racemase can be induced by alanine and is subject to catabolite repression.

Proteins
Branched-chain-amino-acid aminotransferase (ilvE, O86428); D-alanine--D-alanine ligase; Aminotransferase; Oxidoreductase; Pyruvate dehydrogenase

Genes in the diagram
GNQ20_10695, ALP65_04009, PA1654, DT376_16580, DT376_14885, CSB93_0920, alr

Compounds and other labels in the diagram
Adenosine diphosphate; Adenosine triphosphate; Ammonium; an [L-cysteine desulfurase] L-cysteine persulfide; D-Alanine; D-Alanyl-D-alanine; Hydroquinone; L-Alanine; L-Cysteine;  L-Glutamate; L-Glutamic acid; L-Valine; Oxoglutaric acid; Phosphate; Pyruvic acid; quinol; Quinone; Water; α-Ketoisovaleric acid

Reactions among these elements
1. L-Alanine + Oxoglutaric acid => Pyruvic acid + L-Glutamic acid; enzyme: Alanine transaminase